EMBL GEMs Hyphomonas adhaerens MHS 3: Glycine, serine and threonine metabolism
Organism: Hyphomonas adhaerens MHS 3
3 reactions and 6 genes.
The model file names no subsystems; reactions are grouped by the subsystem or pathway that their identifiers have in BiGG, VMH, KEGG or MetaCyc, so a group may be only a fragment of its pathway.

1. Betaine-aldehyde dehydrogenase, EC 1.2.1.8
   Betaine aldehyde + H2O + NAD+ -> Glycine betaine + 2 H+ + NADH  (cytosol)
   Genes: WP_084332045.1

2. L-cysteine, EC 4.2.1.22
   Hydrogen sulfide + L-Serine -> L-Cysteine + H2O  (cytosol)
   Genes: WP_035573020.1

3. Glycine-cleavage complex, EC 1.4.4.2
   Glycine + H+ + Lipoylprotein -> CO2 + S Aminomethyldihydrolipoylprotein  (cytosol)
   Genes: (WP_035573338.1 and WP_035573340.1) or (WP_035569755.1 and WP_035573338.1 and WP_035573340.1 and WP_035573342.1)

Genes: WP_084332045.1, WP_035573020.1, WP_035573338.1, WP_035573340.1, WP_035569755.1, WP_035573342.1